L-methionine biosynthesis via de novo pathway in Calditerricola satsumensis

Class: Amino-acid biosynthesis. Proteins placed by automatic annotation (unreviewed entries).

Sub-pathway: L-homoserine from L-aspartate
Step 1 of 3: aspartate kinase (EC 2.7.2.4). Genes: lysC (GCM10007043_01380, A0A8J3B6C9), dapG (GCM10007043_11750, A0A8J3FAW7)
  L-aspartate + ATP = 4-phospho-L-aspartate + ADP [RHEA:23776]
Step 2 of 3: aspartate-semialdehyde dehydrogenase (EC 1.2.1.11). Genes: asd (GCM10007043_11760, A0A8J3B7P4)
  L-aspartate 4-semialdehyde + phosphate + NADP(+) = 4-phospho-L-aspartate + NADPH + H(+) [RHEA:24284]
Step 3 of 3: homoserine dehydrogenase (EC 1.1.1.3). Genes: hom (GCM10007043_17380, A0A8J3B9F2)
  L-homoserine + NADP(+) = L-aspartate 4-semialdehyde + NADPH + H(+) [RHEA:15761]

Sub-pathway: L-methionine from L-homocysteine (MetH route)
Step 1 of 1: methionine synthase (EC 2.1.1.13). Genes: GCM10007043_12830 (A0A8J3BFJ0)
  (6S)-5-methyl-5,6,7,8-tetrahydrofolate + L-homocysteine = (6S)-5,6,7,8-tetrahydrofolate + L-methionine [RHEA:11172]

Sub-pathway: O-acetyl-L-homoserine from L-homoserine
Step 1 of 1: homoserine O-acetyltransferase (EC 2.3.1.31). Genes: metX (GCM10007043_09420, A0A8J3B8W6)
  L-homoserine + acetyl-CoA = O-acetyl-L-homoserine + CoA [RHEA:13701]
